Heme biosynthesis in Pyramidobacter piscolens CE91-St28

Genome GCF_022846135.1 (Synergistota); 7 of 14 orthologous groups present.

- GlnS, Glutamyl-tRNA synthetase (COG0008; EC 6.1.1.17): MWL86_RS06710 (WP_244388153.1, 446 aa)
- HemB, Delta-aminolevulinic acid dehydratase (porphobilinogen synthase) (COG0113; EC 4.2.1.24): MWL86_RS06135 (WP_009164640.1, 326 aa)
- HemC, Porphobilinogen deaminase (COG0181; EC 2.5.1.61): MWL86_RS06125 (WP_244389491.1, 296 aa)
- HemD, Uroporphyrinogen-III synthase (COG1587; EC 4.2.1.75): MWL86_RS06130 (WP_244389492.1, 483 aa)
- HemN, Coproporphyrinogen III oxidase, SAM-dependent (COG0635; EC 1.3.98.3): MWL86_RS09700 (WP_040550713.1, 379 aa)
- FldA, Protoporphyrinogen IX dehydrogenase (menaquionone) (COG0716; EC 1.3.5.3): MWL86_RS00805 (WP_198004592.1, 151 aa), MWL86_RS00850 (WP_009163679.1, 171 aa), MWL86_RS00865 (WP_009163676.1, 194 aa), MWL86_RS02155 (WP_244389050.1, 185 aa), MWL86_RS10805 (WP_244388631.1, 210 aa), MWL86_RS12185 (WP_009164676.1, 164 aa)
- CysG2, Siroheme synthase (precorrin-2 oxidase/ferrochelatase domain) (COG1648; EC 1.3.1.76): MWL86_RS06120 (WP_009165685.1, 407 aa)
Not found in this genome: HemA (COG0373), HemL (COG0001), HemE (COG0407), HemF (COG0408), HemY (COG1232), HemJ (COG1981), HemH (COG0276)
